One subsystem of Path2Models BMID000000141642, a genome-scale metabolic model of Naegleria gruberi strain NEG-M: 23 reactions and 15 genes.
The model assigns no subsystems; reactions are grouped by the KEGG pathway of their KEGG reaction, so a group may be only a fragment of its pathway. Arrows are two-way because the pipeline did not curate directions.

1. N6-(1,2-dicarboxyethyl)AMP AMP-lyase (fumarate-forming), EC 4.3.2.2
   AMP + fumarate(2-) <=> N(6)-(1,2-dicarboxylatoethyl)-AMP(4-)  (intracellular)
   Genes: NAEGRDRAFT_51920
   KEGG R01083

2. IMP:L-aspartate ligase (GDP-forming), EC 6.3.4.4
   H(+) + IMP(2-) + L-aspartate(1-) + GTP <=> 2 H(+) + GDP(2-) + N(6)-(1,2-dicarboxylatoethyl)-AMP(4-) + phosphate  (intracellular)
   Genes: NAEGRDRAFT_37097
   KEGG R01135

3. hydrogen-carbonate:L-glutamine amido-ligase (ADP-forming, carbamate-phosphorylating), EC 6.3.5.5
   H2O + 2 ATP + L-glutamine zwitterion + bicarbonate <=> 2 H(+) + carbamoyl phosphate(2-) + 2 ADP + L-glutamate + phosphate  (intracellular)
   Genes: NAEGRDRAFT_59636
   KEGG R00575

4. carbamoyl-phosphate:L-aspartate carbamoyltransferase, EC 2.1.3.2
   H(+) + N-carbamoyl-L-aspartate(2-) + phosphate <=> carbamoyl phosphate(2-) + L-aspartate(1-)  (intracellular)
   Genes: NAEGRDRAFT_59636
   KEGG R01397

5. L-aspartate:L-glutamine amido-ligase (AMP-forming), EC 6.3.5.4
   H2O + ATP + L-glutamine zwitterion + L-aspartate(1-) <=> H(+) + diphosphate(3-) + AMP + L-asparagine zwitterion + L-glutamate  (intracellular)
   Genes: NAEGRDRAFT_34993
   KEGG R00578

6. L-aspartate:ammonia ligase (AMP-forming), EC 6.3.1.1, 6.3.5.4
   H(+) + diphosphate(3-) + AMP + L-asparagine zwitterion <=> NH4(+) + ATP + L-aspartate(1-)  (intracellular)
   Genes: NAEGRDRAFT_34993
   KEGG R00483

7. L-Aspartate:2-oxoglutarate aminotransferase, EC 2.6.1.1
   oxaloacetate + L-glutamate <=> 2-oxoglutarate + L-aspartate(1-)  (intracellular)
   Genes: NAEGRDRAFT_82879 or NAEGRDRAFT_83004 or NAEGRDRAFT_77247
   KEGG R00355

8. L-Alanine:2-oxoglutarate aminotransferase, EC 2.6.1.2
   pyruvate + L-glutamate <=> 2-oxoglutarate + L-alanine zwitterion  (intracellular)
   Genes: NAEGRDRAFT_77247 or NAEGRDRAFT_82452 or NAEGRDRAFT_82879 or NAEGRDRAFT_83004
   KEGG R00258

9. L-glutamate:NAD+ oxidoreductase (deaminating), EC 1.4.1.2, 1.4.1.3, 1.4.1.4
   H2O + NAD(+) + L-glutamate <=> H(+) + NADH(2-) + NH4(+) + 2-oxoglutarate  (intracellular)
   Genes: NAEGRDRAFT_37816
   KEGG R00243

10. L-Glutamate:NADP+ oxidoreductase (deaminating), EC 1.4.1.13, 1.4.1.2, 1.4.1.3, 1.4.1.4
   H2O + NADP(+) + L-glutamate <=> H(+) + NH4(+) + 2-oxoglutarate + NADPH  (intracellular)
   Genes: NAEGRDRAFT_37816
   KEGG R00248

11. 4-aminobutanoate:2-oxoglutarate aminotransferase, EC 2.6.1.19
   4-oxobutanoate + L-glutamate <=> 4-aminobutanoate + 2-oxoglutarate  (intracellular)
   Genes: NAEGRDRAFT_37208
   KEGG R01648

12. 4-aminobutyrate transaminase (pyruvate dependent), EC 2.6.1.-, 2.6.1.96
   4-oxobutanoate + L-alanine zwitterion <=> 4-aminobutanoate + pyruvate  (intracellular)
   Genes: NAEGRDRAFT_37208
   KEGG R10178

13. L-Alanine:glyoxylate aminotransferase, EC 2.6.1.44
   pyruvate + glycine <=> L-alanine zwitterion + glyoxylate  (intracellular)
   Genes: NAEGRDRAFT_82452 or NAEGRDRAFT_77247
   KEGG R00369

14. L-Alanine:NAD+ oxidoreductase (deaminating), EC 1.4.1.1
   H2O + L-alanine zwitterion + NAD(+) <=> H(+) + NADH(2-) + NH4(+) + pyruvate  (intracellular)
   Genes: NAEGRDRAFT_77247 or NAEGRDRAFT_82452
   KEGG R00396

15. (S)-1-pyrroline-5-carboxylate:NAD+ oxidoreductase, EC 1.5.1.-, 1.5.1.12
   2 H2O + (S)-1-pyrroline-5-carboxylate + NAD(+) <=> H(+) + NADH(2-) + L-glutamate  (intracellular)
   Genes: NAEGRDRAFT_32733
   KEGG R00707

16. L-Glutamate:ammonia ligase (ADP-forming), EC 6.3.1.2
   H(+) + L-glutamine zwitterion + ADP + phosphate <=> NH4(+) + ATP + L-glutamate  (intracellular)
   Genes: NAEGRDRAFT_82922 or NAEGRDRAFT_1263
   KEGG R00253

17. L-Glutamine amidohydrolase, EC 1.4.1.13, 1.4.7.1, 3.5.1.2, 3.5.1.38, 4.3.3.6, 6.3.5.4, 6.3.5.5
   H2O + L-glutamine zwitterion <=> NH4(+) + L-glutamate  (intracellular)
   Genes: NAEGRDRAFT_1263 or NAEGRDRAFT_82922
   KEGG R00256

18. (S)-1-pyrroline-5-carboxylate:NADP+ oxidoreductase, EC 1.5.1.12
   2 H2O + (S)-1-pyrroline-5-carboxylate + NADP(+) <=> H(+) + NADPH + L-glutamate  (intracellular)
   Genes: NAEGRDRAFT_32733
   KEGG R00708

19. L-glutamine:D-fructose-6-phosphate isomerase (deaminating), EC 2.6.1.16
   L-glutamine zwitterion + beta-D-fructofuranose 6-phosphate(2-) <=> 2-ammonio-2-deoxy-D-glucopyranose 6-phosphate(1-) + L-glutamate  (intracellular)
   Genes: NAEGRDRAFT_51654 or NAEGRDRAFT_679
   KEGG R00768

20. L-glutamate:NAD+ oxidoreductase (transaminating), EC 1.4.1.14
   H(+) + NADH(2-) + 2-oxoglutarate + L-glutamine zwitterion <=> NAD(+) + 2 L-glutamate  (intracellular)
   Genes: NAEGRDRAFT_37816
   KEGG R00093

21. L-Glutamate:NADP+ oxidoreductase (transaminating), EC 1.4.1.13
   H(+) + 2-oxoglutarate + L-glutamine zwitterion + NADPH <=> NADP(+) + 2 L-glutamate  (intracellular)
   Genes: NAEGRDRAFT_37816
   KEGG R00114

22. L-Asparagine amidohydrolase, EC 3.5.1.1, 3.5.1.38, 3.5.5.4
   NH4(+) + L-aspartate(1-) <=> L-asparagine zwitterion + H2O  (intracellular)
   Genes: NAEGRDRAFT_34993
   KEGG R00485

23. L-alanine:oxaloacetate aminotransferase, EC 2.6.1.12
   pyruvate + L-aspartate(1-) <=> L-alanine zwitterion + oxaloacetate  (intracellular)
   Genes: NAEGRDRAFT_77247 or NAEGRDRAFT_82452
   KEGG R00400

Genes: NAEGRDRAFT_51920, NAEGRDRAFT_37097, NAEGRDRAFT_59636, NAEGRDRAFT_34993, NAEGRDRAFT_82879, NAEGRDRAFT_83004, NAEGRDRAFT_77247, NAEGRDRAFT_82452, NAEGRDRAFT_37816, NAEGRDRAFT_37208, NAEGRDRAFT_82922, NAEGRDRAFT_1263, NAEGRDRAFT_32733, NAEGRDRAFT_51654, NAEGRDRAFT_679

Subsystem: Alanine, aspartate and glutamate metabolism